# 676749390 targets

Organism: Sisymbrium irio
Source: PlantRegMap
Method: promoter scan with the factor's binding motif, no further support

Genes with the motif in their promoter (597):
676695264 676695368 676695676 676696968 676696970 676697076 676697326 676697900 676698260 676698432 676698634 676698890 676698906 676698996 676699342 676700072 676700126 676700468 676700660 676700938 676701346 676701666 676701800 676701906 676702074
676702160 676702426 676702444 676702460 676702478 676702586 676702888 676703078 676703128 676703246 676703282 676703386 676703778 676703926 676704000 676704034 676704058 676704258 676704572 676704594 676704648 676704688 676704700 676705322 676705478
676705534 676705662 676705748 676705836 676705970 676705994 676706376 676706536 676706592 676706612 676706684 676706748 676706802 676706948 676706970 676707100 676707162 676707180 676707208 676707308 676707374 676707468 676707522 676707556 676707648
676707880 676708082 676708516 676708518 676708574 676708774 676708828 676708832 676708836 676708872 676709054 676709270 676709308 676709316 676709590 676709976 676710260 676710542 676710726 676710868 676711032 676711088 676711090 676711094 676711228
676711254 676711350 676711556 676711560 676711660 676711706 676711716 676711718 676711794 676712062 676712274 676712340 676712342 676712868 676713424 676713450 676713490 676713512 676713592 676714066 676714214 676714226 676714326 676714348 676714422
676714562 676714574 676714578 676714628 676714710 676714766 676714924 676714960 676715074 676715226 676715638 676715746 676715850 676715858 676716028 676716288 676716772 676716864 676716906 676716916 676717296 676717554 676718406 676718520 676718774
676718824 676719030 676719038 676719098 676719102 676719120 676719552 676719560 676719562 676719674 676719766 676719800 676720260 676720668 676721186 676721204 676721298 676721428 676721436 676721496 676721670 676721672 676721794 676721814 676722034
676722176 676722178 676722246 676722342 676722406 676722476 676722572 676722852 676722912 676723254 676723324 676723628 676723644 676723650 676724122 676724452 676724654 676725004 676725030 676725388 676725478 676725824 676726334 676726336 676726400
676726406 676726694 676726834 676726940 676726942 676727008 676727310 676727342 676727480 676727486 676727534 676727760 676727832 676727926 676728066 676728120 676728540 676728552 676728700 676729054 676729152 676729188 676729394 676729396 676729562
676729688 676730200 676730254 676730504 676730540 676730742 676730978 676731330 676731446 676731574 676732042 676732100 676732830 676732970 676732982 676732984 676733142 676733282 676733284 676733344 676733468 676733884 676733886 676734100 676734862
676734934 676734940 676735794 676735796 676735840 676736374 676736440 676736480 676736966 676737302 676737506 676737844 676738260 676738352 676738924 676739452 676739756 676739866 676739978 676739990 676740154 676740560 676740602 676740870 676740930
676741222 676741290 676741408 676741630 676741772 676741814 676741862 676741864 676742166 676742198 676742426 676742480 676742606 676742674 676742688 676743030 676743160 676743266 676743268 676743330 676743812 676744592 676744948 676745006 676745040
676745382 676745540 676745590 676745636 676745664 676745740 676746476 676746920 676746956 676747162 676747350 676747406 676747472 676747548 676747670 676747672 676747844 676748272 676748696 676748736 676748738 676748746 676748796 676748798 676748810
676749148 676749422 676749718 676749842 676749866 676749934 676750050 676750184 676750186 676750404 676750442 676750666 676750706 676750888 676751090 676751114 676751172 676751436 676751466 676751506 676751548 676751700 676751730 676751774 676751974
676752074 676752080 676752180 676752372 676752594 676752764 676753064 676753126 676753128 676753446 676754098 676754224 676754376 676754528 676754678 676754798 676754878 676755018 676755630 676755684 676755920 676756118 676757164 676757410 676757944
676757948 676758046 676758246 676758264 676758338 676758340 676758630 676758992 676759302 676759654 676759766 676759872 676760000 676760112 676760244 676761000 676761054 676761060 676761078 676761328 676761376 676761674 676761912 676761988 676762034
676762058 676762120 676762136 676762180 676762360 676762398 676762610 676762776 676762808 676763086 676763342 676763780 676763984 676763986 676764148 676764216 676764410 676764412 676764426 676764778 676764824 676764868 676764886 676765124 676765136
676765386 676765540 676765558 676765578 676765782 676765830 676765834 676766022 676766372 676766598 676767304 676767388 676767580 676767590 676767684 676767912 676768010 676768520 676768582 676768606 676768618 676768676 676769290 676769378 676769732
676769746 676770122 676770138 676770148 676770396 676771116 676771702 676771728 676771872 676772064 676772136 676772546 676772620 676772934 676773496 676773654 676773736 676773912 676774058 676774138 676774286 676774420 676774428 676774862 676774872
676775122 676775620 676775676 676776326 676776332 676776358 676776360 676776984 676777256 676777400 676777566 676777638 676777764 676777848 676777886 676777970 676778030 676778234 676778524 676778566 676779044 676779130 676779532 676779602 676779936
676780086 676780392 676780472 676780512 676780522 676780580 676780704 676780988 676781010 676781072 676781818 676781880 676781914 676781940 676782008 676782044 676782284 676782286 676782390 676782452 676782726 676783044 676783194 676783360 676783506
676783542 676783722 676783750 676783772 676783926 676783968 676784024 676784474 676784744 676784924 676785064 676785066 676785104 676785120 676785146 676785224 676785322 676785686 676786126 676786202 676786524 676786714 676786862 676786878 676786918
676786928 676787004 676787006 676787072 676787126 676787236 676787368 676787764 676787824 676788096 676788296 676788408 676788654 676788702 676788750 676788856 676788906 676788950 676789226 676789522 676790110 676790114 676790290 676790312 676790480
676790526 676790974 676791212 676791540 676791678 676792092 676792188 676792238 676792278 676792642 676792790 676792858 676793010 676793446 676794094 676794186 676794190 676794236 676794248 676794376 676794740 676794750
